# prlhr2b
Organism: Danio rerio

Ligands in cell-cell communication lists:
1. npy (Pro-neuropeptide Y): listed by ConnectomeDB2025; inferred from the human pair; PMID 15885496
2. prlh: listed by ConnectomeDB2025; inferred from the human pair; PMID 11030716, 9607765